FAD biosynthesis in Desulfoluna butyratoxydans

Class: Cofactor biosynthesis. Proteins placed by automatic annotation (unreviewed entries).

Sub-pathway: FAD from FMN
Step 1 of 1: FAD synthase (EC 2.7.7.2); riboflavin kinase (EC 2.7.1.26). Genes: MSL71_42650 (A0A4U8YQM7)
  FMN + ATP + H(+) = FAD + diphosphate [RHEA:17237]
  riboflavin + ATP = FMN + ADP + H(+) [RHEA:14357]
